Biosynthesis of vancomycin group antibiotics - Pimelobacter simplex
KEGG pathway psim01055
Organism: Pimelobacter simplex (Prokaryotes > Bacteria > Actinomycetota > Pimelobacter)
Genes are placed on KEGG's reference pathway by orthology. The organism may not use every step.
Class: Metabolism > Metabolism of terpenoids and polyketides

Reactions:
* dTDP-glucose => dTDP-4-oxo-6-deoxy-D-glucose. dTDP-glucose <=> dTDP-4-oxo-6-deoxy-D-glucose + H2O (R06513, EC 4.2.1.46). Catalysed by dTDP-glucose 4,6-dehydratase: KR76_03300.
